FMN biosynthesis in Mycobacterium uberis

Class: Cofactor biosynthesis. Proteins placed by automatic annotation (unreviewed entries).

Sub-pathway: FMN from riboflavin (ATP route)
Step 1 of 1: riboflavin kinase (EC 2.7.1.26); FAD synthase (EC 2.7.7.2). Genes: MUBE_09905 (A0A3E1HGE0)
  riboflavin + ATP = FMN + ADP + H(+) [RHEA:14357]
  FMN + ATP + H(+) = FAD + diphosphate [RHEA:17237]
